Organism: Allorhizobium borbori. Proteins placed by automatic annotation (unreviewed entries).

Sub-pathway: sn-glycerol 3-phosphate from glycerol
Step 1 of 1: glycerol kinase (EC 2.7.1.30). Genes: glpK (GGQ66_002306, A0A7W6K239)
  glycerol + ATP = sn-glycerol 3-phosphate + ADP + H(+) [RHEA:21644]

Pathway: glycerol degradation via glycerol kinase pathway (polyol metabolism) in Allorhizobium borbori.
